Pathway: Propanoate metabolism - Leucobacter aridicollis
KEGG pathway lari00640
Organism: Leucobacter aridicollis (Prokaryotes > Bacteria > Actinomycetota > Leucobacter)
Genes are placed on KEGG's reference pathway by orthology. The organism may not use every step.
Class: Metabolism > Carbohydrate metabolism

Reactions:
- Propanoyl-CoA <=> Propenoyl-CoA. Propanoyl-CoA + Oxygen <=> Propenoyl-CoA + Hydrogen peroxide (R12356, EC 1.3.3.6). Catalysed by acyl-CoA oxidase: KI794_13380.
- Propenoyl-CoA <=> 3-Hydroxypropionyl-CoA. 3-Hydroxypropionyl-CoA <=> Propenoyl-CoA + H2O (R03045, EC 4.2.1.17). Catalysed by enoyl-CoA hydratase: KI794_10600.
- 3-Oxopropanoate => Acetyl-CoA. 3-Oxopropanoate + CoA + NAD+ <=> Acetyl-CoA + CO2 + NADH + H+ (R00705, EC 1.2.1.18, 1.2.1.27). Catalysed by malonate-semialdehyde dehydrogenase (acetylating) / methylmalonate-semialdehyde dehydrogenase: KI794_00085, KI794_00275.
- 3-Oxopropanoate => Acetyl-CoA. 3-Oxopropanoate + CoA + NADP+ <=> Acetyl-CoA + CO2 + NADPH + H+ (R00706, EC 1.2.1.18). Catalysed by malonate-semialdehyde dehydrogenase (acetylating) / methylmalonate-semialdehyde dehydrogenase: KI794_00085, KI794_00275.
- Propanoyl-CoA => (S)-Methylmalonyl-CoA. ATP + Propanoyl-CoA + HCO3- <=> ADP + Orthophosphate + (S)-Methylmalonyl-CoA (R01859, EC 6.4.1.3). Catalysed by acetyl-CoA/propionyl-CoA/long-chain acyl-CoA carboxylase, biotin carboxylase, biotin carboxyl carrier protein: KI794_01345, KI794_14275; propionyl-CoA/long-chain acyl-CoA carboxylase carboxyl transferase subunit: KI794_01510.
- Oxaloacetate + Propanoyl-CoA <=> 2-Methylcitrate. 2-Methylcitrate + CoA <=> Propanoyl-CoA + Oxaloacetate + H2O (R00931, EC 2.3.3.5). Catalysed by 2-methylcitrate synthase: KI794_16025.
- 2-Methylcitrate => (Z)-But-2-ene-1,2,3-tricarboxylate. 2-Methylcitrate <=> (Z)-But-2-ene-1,2,3-tricarboxylate + H2O (R04424, EC 4.2.1.79). Catalysed by 2-methylcitrate dehydratase: KI794_16035.
- (Z)-But-2-ene-1,2,3-tricarboxylate <=> (2S,3R)-3-Hydroxybutane-1,2,3-tricarboxylate. (2S,3R)-3-Hydroxybutane-1,2,3-tricarboxylate <=> (Z)-But-2-ene-1,2,3-tricarboxylate + H2O (R04425, EC 4.2.1.99). Catalysed by aconitate hydratase A / 2-methylisocitrate dehydratase: acnA (KI794_08080).
- (2S,3R)-3-Hydroxybutane-1,2,3-tricarboxylate <=> Succinate. (2S,3R)-3-Hydroxybutane-1,2,3-tricarboxylate <=> Pyruvate + Succinate (R00409, EC 4.1.3.30). Catalysed by isocitrate/methylisocitrate lyase: KI794_08960; methylisocitrate lyase: prpB (KI794_16030).
- Propanoyl-CoA <=> Propionyladenylate. Propionyladenylate + CoA <=> AMP + Propanoyl-CoA (R00926, EC 6.2.1.1). Catalysed by acetyl-CoA synthetase: KI794_00685, acs (KI794_02180).
- Propionyladenylate <=> Propanoate. ATP + Propanoate <=> Diphosphate + Propionyladenylate (R01354, EC 6.2.1.1). Catalysed by acetyl-CoA synthetase: KI794_00685, acs.
- Propanoyl phosphate <=> Propanoyl-CoA. Propanoyl-CoA + Orthophosphate <=> Propanoyl phosphate + CoA (R00921, EC 2.3.1.8). Catalysed by phosphate acetyltransferase: pta (KI794_02120).
- Thiamin diphosphate + 2-Oxobutanoate => 2-(alpha-Hydroxypropyl)thiamine diphosphate. 2-Oxobutanoate + Thiamin diphosphate <=> 2-(alpha-Hydroxypropyl)thiamine diphosphate + CO2 (R10996, EC 1.2.4.4). Catalysed by 2-oxoisovalerate dehydrogenase E1 component subunit alpha: KI794_04145, KI794_16080; 2-oxoisovalerate dehydrogenase E1 component subunit beta: KI794_04150, KI794_16075.
- 2-(alpha-Hydroxypropyl)thiamine diphosphate + Enzyme N6-(lipoyl)lysine <=> Enzyme N6-(S-propyldihydrolipoyl)lysine + Thiamin diphosphate (R10997, EC 1.2.4.4). Catalysed by 2-oxoisovalerate dehydrogenase E1 component subunit alpha: KI794_04145, KI794_16080; 2-oxoisovalerate dehydrogenase E1 component subunit beta: KI794_04150, KI794_16075.
- Enzyme N6-(S-propyldihydrolipoyl)lysine => Enzyme N6-(dihydrolipoyl)lysine + Propanoyl-CoA. Propanoyl-CoA + Enzyme N6-(dihydrolipoyl)lysine <=> CoA + Enzyme N6-(S-propyldihydrolipoyl)lysine (R10998, EC 2.3.1.168). Catalysed by 2-oxoisovalerate dehydrogenase E2 component (dihydrolipoyl transacylase): KI794_04155, KI794_16070.
- Enzyme N6-(dihydrolipoyl)lysine => Enzyme N6-(lipoyl)lysine. Enzyme N6-(dihydrolipoyl)lysine + NAD+ <=> Enzyme N6-(lipoyl)lysine + NADH + H+ (R07618, EC 1.8.1.4). Catalysed by dihydrolipoyl dehydrogenase: lpdA (KI794_08155).
- Propanoate <=> Propanoyl phosphate. ATP + Propanoate <=> ADP + Propanoyl phosphate (R01353, EC 2.7.2.1). Catalysed by acetate kinase: KI794_02125.
- beta-Alanine <=> 3-Oxopropanoate. beta-Alanine + 2-Oxoglutarate <=> 3-Oxopropanoate + L-Glutamate (R00908, EC 2.6.1.19). Catalysed by 4-aminobutyrate aminotransferase / (S)-3-amino-2-methylpropionate transaminase / 5-aminovalerate transaminase: gabT (KI794_04725), gabT (KI794_09100), KI794_09215, KI794_11925.
- Acetyl-CoA => Malonyl-CoA. ATP + Acetyl-CoA + HCO3- <=> ADP + Orthophosphate + Malonyl-CoA (R00742, EC 6.4.1.2). Catalysed by acetyl-CoA/propionyl-CoA/long-chain acyl-CoA carboxylase, biotin carboxylase, biotin carboxyl carrier protein: KI794_01345, KI794_14275.
- (S)-Methylmalonate semialdehyde => Propanoyl-CoA. (S)-Methylmalonate semialdehyde + CoA + NAD+ <=> Propanoyl-CoA + CO2 + NADH + H+ (R00935, EC 1.2.1.27). Catalysed by malonate-semialdehyde dehydrogenase (acetylating) / methylmalonate-semialdehyde dehydrogenase: KI794_00085, KI794_00275.
- Succinate <=> Succinyl-CoA. ATP + Succinate + CoA <=> ADP + Orthophosphate + Succinyl-CoA (R00405, EC 6.2.1.5). Catalysed by succinyl-CoA synthetase alpha subunit: sucD (KI794_05340); succinyl-CoA synthetase beta subunit: sucC (KI794_05335).

Compounds on the reference map, across all species:
Acetyl-CoA; Succinate; Thiamin diphosphate; Malonyl-CoA; Succinyl-CoA; beta-Alanine; Propanoyl-CoA; 2-Oxobutanoate; Glycerone phosphate; Propanoate; (S)-Lactate; 3-Oxopropanoate; (S)-Lactaldehyde; Propanal; Acrylic acid; Methylglyoxal; Propane-1,2-diol; (S)-Methylmalonyl-CoA; Propynoate; Lactoyl-CoA; Propenoyl-CoA; 3-Hydroxypropanoate; (R)-Methylmalonyl-CoA; Methylmalonate; 2-Methylcitrate; beta-Alanyl-CoA; Propanoyl phosphate; (Z)-But-2-ene-1,2,3-tricarboxylate; (2S,3R)-3-Hydroxybutane-1,2,3-tricarboxylate; Hydroxyacetone; 3-Hydroxypropionyl-CoA; Propane-1-ol; Propionyladenylate; 2-Hydroxybutanoic acid; 3-Oxopropionyl-CoA; (S)-Methylmalonate semialdehyde; Enzyme N6-(lipoyl)lysine; Enzyme N6-(dihydrolipoyl)lysine; 2-(alpha-Hydroxypropyl)thiamine diphosphate; Enzyme N6-(S-propyldihydrolipoyl)lysine; 2-Methyl-trans-aconitate

Modules complete in this genome:
- Methylcitrate cycle (M00982)

Related pathways:
- Glycolysis / Gluconeogenesis; Citrate cycle (TCA cycle); Glycine, serine and threonine metabolism; Cysteine and methionine metabolism; Valine, leucine and isoleucine degradation; beta-Alanine metabolism; Pyruvate metabolism; C5-Branched dibasic acid metabolism; Pantothenate and CoA biosynthesis
